# RNA degradation - Seonamhaeicola sp. S2-3
KEGG pathway seon03018
Organism: Seonamhaeicola sp. S2-3 (Prokaryotes > Bacteria > Bacteroidota > Seonamhaeicola)
Derived from the reference map by orthology, which does not show that the pathway is active here.
Class: Genetic Information Processing > Folding, sorting and degradation

## Genes
  BWZ22_03445: phosphopyruvate hydratase [K01689; EC 4.2.1.11]
  BWZ22_11875: polyribonucleotide nucleotidyltransferase [K00962; EC 2.7.7.8]
  BWZ22_15150: RNA helicase [K11927; EC 5.6.2.7]
  BWZ22_06785: ribonuclease R [K12573; EC 3.1.13.1]
  BWZ22_11290: ATP-dependent RNA helicase [K05592; EC 5.6.2.7]
  BWZ22_01390: DNA helicase RecQ [K03654; EC 5.6.2.4]
  BWZ22_16255: recombinase RecQ [K03654; EC 5.6.2.4]
  BWZ22_11415: transcription termination factor Rho [K03628]
  BWZ22_12530: ribonuclease Y [K18682; EC 3.1.-.-]
  BWZ22_15850: 6-phosphofructokinase [K00850; EC 2.7.1.11]
  BWZ22_15120: molecular chaperone DnaK [K04043]
  BWZ22_03230: chaperonin GroL [K04077; EC 5.6.1.7]
  BWZ22_14050: polyphosphate kinase 1 [K00937; EC 2.7.4.1]
  BWZ22_09595: polyphosphate kinase 2 [K22468; EC 2.7.4.34]
  BWZ22_12255: tRNA nucleotidyltransferase [K00974; EC 2.7.7.72, 3.1.3.-, 3.1.4.-]
